Target: NRXN3
Organism: Homo sapiens
Evidence: text mining, prediction, high-throughput screens or automatic expansion of pathway diagrams; not curated as such by hand
Identifier: Q9HDB5
Protein name: Neurexin-3-beta

Text-mined or predicted regulation:
1. AR (Androgen receptor) regulates transcription of NRXN3 [HTRIdb, ReMap, DoRothEA confidence D; PMID 20610535]
2. FOXQ1 (Forkhead box protein Q1) induces transcription of NRXN3 [ExTRI; PMID 23383267]
3. Transcription factors without a cited paper, each regulates transcription of NRXN3: AHR, ARNT, ASCL1, BMAL1, CDX2, CEBPB, CLOCK, ESRRA, FOXA2, GATA1, HNF1B, MAFK, MITF, NCOA3, NME2, REST, SIX2, XBP1, ZNF143, ZNF589 [ReMap, DoRothEA confidence D]; CEBPA, E2F1, E2F4, EGR1, FOS, GATA3, RUNX1, STAT1, TAL1, TFAP2C, TP53 [PAZAR, DoRothEA confidence D]; CTCF, FOXP1, GATA2 [PAZAR, ReMap, DoRothEA confidence B]; EBF1 [ENCODE-proximal]; EOMES, TEAD1 [JASPAR, ReMap, DoRothEA confidence C]; ESR1 [ARACNe-GTEx, PAZAR, DoRothEA confidence D]; NANOG [HOCOMOCO, ReMap, DoRothEA confidence C]; POU5F1 [HOCOMOCO, JASPAR, ReMap, DoRothEA confidence C]; PRDM14 [HOCOMOCO, PAZAR, DoRothEA confidence C]; SOX2 [ARACNe-GTEx, PAZAR, ReMap, DoRothEA confidence B]